Glutathione biosynthesis in Amborella trichopoda

Class: Sulfur metabolism. Proteins placed by automatic annotation (unreviewed entries).

Sub-pathway: glutathione from L-cysteine and L-glutamate
Step 1 of 2: glutamate--cysteine ligase (EC 6.3.2.2). Genes: AMTR_s00041p00090940 (W1PTH5)
  L-cysteine + L-glutamate + ATP = gamma-L-glutamyl-L-cysteine + ADP + phosphate + H(+) [RHEA:13285]

Not placed at a step:
Other members. Genes: AMTR_s00009p00252400 (W1NGZ4), AMTR_s00025p00136600 (W1PX61)
